# DNA damage response > nucleotide excision repair (NER) > transcription-coupled nucleotide excision repair (TC-NER) > DNA repair factor (UVSSA)

Organism: Oryza sativa ssp. indica
Source: MapMan bin assignment (PLAZA 5.0)

Genes assigned to this bin (1):
- OsR498G0203463300.01

Identifier: 14.6.2.4
Parent bin: DNA damage response > nucleotide excision repair (NER) > transcription-coupled nucleotide excision repair (TC-NER)
